Fatty acid oxidation in Ovis aries (part 4 of 4)
Subsystem of 9940 (GEMsforTrophicLevels), a genome-scale metabolic model of Ovis aries. It holds 523 reactions and 74 genes.

400. Transport of (R)-3-Hydroxybutanoyl Coenzyme A into Cytosol (3HBCOARc)
   (R)-3-hydroxybutanoyl-CoA [mitochondria] <=> (R)-3-hydroxybutanoyl-CoA [cytosol]
   Genes: ENSOARG00020023089
   Evidence: PMID 20511713, 11859412, 16908521, 8001684

401. Transport of Butyryl Carnitine into the Extra Cellular Space (C4CRNe), EC 1.1.1.62
   O-butanoylcarnitine [cytosol] => O-butanoylcarnitine [extracellular]

402. Transport of Octanoyl Carnitine into the Extra Cellular Space (C8CRNe)
   L-octanoylcarnitine [cytosol] => L-octanoylcarnitine [extracellular]

403. Transport of Decanoate (N-C10:0) into the E.R. by Diffusion (DCATDr)
   decanoic acid [cytosol] <=> decanoic acid [endoplasmic reticulum]

404. Fatty Acid Omega Oxidation (Mc10->W-Ohmc10), Endoplasmatic Reticulum (FAOXMC10OHMC10r)
   H+ + NADPH + O2 + decanoic acid => H2O + NADP+ + W-Hydroxydecanoicacid  (endoplasmic reticulum)
   Genes: CYP4F21 or ENSOARG00020002924 or ENSOARG00020002976 or ENSOARG00020003031 or ENSOARG00020003101

405. Transport of W-Hydroxydecanoic Acid by Diffusion (OMHDEACIDTD)
   W-Hydroxydecanoicacid [endoplasmic reticulum] <=> W-Hydroxydecanoicacid [cytosol]
   Evidence: PMID 10331655, 11478366

406. Fatty Acid Omega Oxidation (W-Ohmc10->Dc10) (FAOXOHMC10DC10c)
   H2O + 2 NAD+ + W-Hydroxydecanoicacid => 3 H+ + 2 NADH + Sebacicacid  (cytosol)
   Genes: (ENSOARG00020023199 or ENSOARG00020026416) and ENSOARG00020016239

407. Activation of Sebacic Acidd (SEBACACT)
   ATP + CoA + Sebacicacid => AMP + PPi + Sebacoyl Coenzyme A  (cytosol)

408. Transport of Sebacic Acid into Cytosol (Diffusion) (SEBACIDtx)
   Sebacicacid [peroxisome] <=> Sebacicacid [cytosol]

409. Absorption Or Uptake of 13-Docosenoic Acid into Cells (DOCO13EFATP)
   ATP [cytosol] + cis-erucic acid [extracellular] + CoA [cytosol] => AMP [cytosol] + PPi [cytosol] + 13-Docosenoyl Coenzyme A [cytosol]
   Genes: SLC27A3 or SLC27A6 or SLC27A2 or SLC27A4 or SLC27A1
   Evidence: PMID 16868315, 17901542, 17495600

410. Transport of Docosanoic Acid by Diffusion (DOCOSACTDr)
   behenic acid [cytosol] <=> behenic acid [endoplasmic reticulum]
   Evidence: PMID 10331655, 11478365

411. Fatty Acid Omega Oxidation by Hydroxylases (C22->C22Dc), Endoplasmatic Reticulum (FAOXC22C22DCHYr)
   behenic acid + 2 H+ + 3 NADPH + 3 O2 => 4 H2O + 3 NADP+ + Docosanedioicacid  (endoplasmic reticulum)
   Genes: CYP4F21 or ENSOARG00020002924 or ENSOARG00020002976 or ENSOARG00020003031 or ENSOARG00020003101
   Evidence: PMID 15716582, 19783438

412. Transport of Docosanedioic Acid by Diffusion (DOCOSADIACTD)
   Docosanedioicacid [endoplasmic reticulum] <=> Docosanedioicacid [cytosol]
   Evidence: PMID 10331655, 11478366

413. Excretion of Docosanedioic Acid (DOCOSDIACTD)
   Docosanedioicacid [cytosol] <=> Docosanedioicacid [extracellular]
   Evidence: PMID 15716582

414. Fatty Acid Omega Oxidation (C22->W-Ohc22), Endoplasmatic Reticulum (FAOXC22OHC22r)
   behenic acid + NADPH + O2 => H2O + NADP+ + W-Hydroxydocosanoicacid  (endoplasmic reticulum)
   Genes: CYP4F21 or ENSOARG00020002924 or ENSOARG00020002976 or ENSOARG00020003031 or ENSOARG00020003101
   Evidence: PMID 15716582, 19783438

415. Transport of W-Hydroxydocosanoic Acid by Diffusion (OMHDOCOSACTD)
   W-Hydroxydocosanoicacid [endoplasmic reticulum] <=> W-Hydroxydocosanoicacid [cytosol]
   Evidence: PMID 10331655, 11478366

416. Fatty Acid Omega Oxidation (W-Ohc22->C22Dc) (FAOXOHC22C22DCc)
   H2O + 2 NAD+ + W-Hydroxydocosanoicacid => 2 H+ + 2 NADH + Docosanedioicacid  (cytosol)
   Genes: (ENSOARG00020023199 or ENSOARG00020026416) and ENSOARG00020016239
   Evidence: PMID 15716582

417. Fatty Acid Beta Oxidation (C10:1->C8:0), Peroxisomal (FAOXC101C8x)
   (2E)-decenoyl-CoA + CoA + H2O + NAD+ => acetyl-CoA + H+ + NADH + octanoyl-CoA  (peroxisome)
   Genes: EHHADH and HSD17B4 and ACAA1
   Evidence: PMID 20558530

418. Fatty Acid Beta Xoidation (C12:1->C10), Peroxisomal (FAOXC121C10x)
   (2E)-dodecenoyl-CoA + CoA + H2O + NAD+ => acetyl-CoA + decanoyl-CoA + H+ + NADH  (peroxisome)
   Genes: EHHADH and HSD17B4 and ACAA1
   Evidence: PMID 10709653, 11296696, 11330072, 16766224

419. Fatty Acid Alpha Oxidation (2-Hydroxyphytanoyl Coenzyme A) (NADP), Peroxisomal (FAOXC15NADPx)
   2-hydroxyphytanoyl-CoA + H2O + NADP+ => formyl-CoA + 2 H+ + NADPH + pristanic acid  (peroxisome)
   Genes: (ENSOARG00020023199 or ENSOARG00020026416) and HACL1
   Evidence: PMID 11356164, 8144536

420. Fatty Acid Alpha Oxidation (2-Hydroxyphytanoyl Coenzyme A) (NAD), Peroxisomal (FAOXC15NADx)
   2-hydroxyphytanoyl-CoA + H2O + NAD+ => formyl-CoA + 2 H+ + NADH + pristanic acid  (peroxisome)
   Genes: (ENSOARG00020023199 or ENSOARG00020026416) and HACL1
   Evidence: PMID 11591435

421. Fatty Acid Omega Oxidation (C16->W-Ohc16), Endoplasmatic Reticulum (FAOXC16OHC16r)
   H+ + NADPH + O2 + palmitate => H2O + NADP+ + 16-hydroxyhexadecanoic acid  (endoplasmic reticulum)
   Genes: CYP4F21 or ENSOARG00020002924 or ENSOARG00020002976 or ENSOARG00020003031 or ENSOARG00020003101
   Evidence: PMID 4703570, 9827430, 15060085

422. Transport of W-Hydroxypalmitic Acid by Diffusion (OMHPALTD)
   16-hydroxyhexadecanoic acid [endoplasmic reticulum] <=> 16-hydroxyhexadecanoic acid [cytosol]
   Evidence: PMID 10331655, 11478366

423. Fatty Acid Omega Oxidation (W-Ohc16->C16Dc) (FAOXOHC16C16DCc)
   16-hydroxyhexadecanoic acid + H2O + 2 NAD+ => 3 H+ + 2 NADH + Hexadecanediocacid  (cytosol)
   Genes: (ENSOARG00020023199 or ENSOARG00020026416) and ENSOARG00020016239
   Evidence: PMID 15060085

424. Transport of Hexadecanedioc Acid by Diffusion (HEXDIACtr)
   Hexadecanediocacid [cytosol] <=> Hexadecanediocacid [endoplasmic reticulum]
   Evidence: PMID 10331655, 11478366

425. Fatty Acid Activation (C16Dc), Endoplasmatic Reticulum (FAOXC16DCr)
   ATP + CoA + Hexadecanediocacid => AMP + PPi + Hexadecanedioyl Coenzyme A  (endoplasmic reticulum)
   Genes: ACSL5
   Evidence: PMID 15060085

426. Transport of Hexadecanedioyl Coa (HEXDICOAACBP)
   Hexadecanedioyl Coenzyme A [endoplasmic reticulum] <=> Hexadecanedioyl Coenzyme A [cytosol]
   Genes: ENSOARG00020023089
   Evidence: PMID 20511713, 11859412, 16908521, 8001684

427. Transport of Hexadecanedioyl Coa (HEXDICOAACBPx)
   Hexadecanedioyl Coenzyme A [endoplasmic reticulum] => Hexadecanedioyl Coenzyme A [peroxisome]
   Genes: ENSOARG00020023089
   Evidence: PMID 20511713, 11859412, 16908521, 8001684

428. Fatty Acid Beta Oxidation (C16Dc->C14Dc), Peroxisomal (FAOXC16DCC14DCx)
   CoA + H2O + NAD+ + O2 + Hexadecanedioyl Coenzyme A => acetyl-CoA + H+ + H2O2 + NADH + Tetradecanedioyl Coenzyme A  (peroxisome)
   Genes: EHHADH and HSD17B4 and ACOX1 and ACAA1
   Evidence: PMID 15060085, 9827430

429. Fatty Acid Beta Oxidation (C14Dc->C12Dc), Peroxisomal (FAOXC14DCC12DCx)
   CoA + H2O + NAD+ + O2 + Tetradecanedioyl Coenzyme A => acetyl-CoA + H+ + H2O2 + NADH + Dodecanedioyl Coenzyme A  (peroxisome)
   Genes: EHHADH and HSD17B4 and ACOX1 and ACAA1
   Evidence: PMID 15060085, 9827430, 12651823

430. Thioesterification of Dodecanedioyl Coenzyme A for Release into Cytosol (C12DCACOT)
   H2O + Dodecanedioyl Coenzyme A => CoA + H+ + Dodecanedioic Acid  (peroxisome)
   Genes: ACOT8
   Evidence: PMID 15007068, 18538142

431. Transport of Dodecanedioic Acid by Diffusion (C12DCTD)
   Dodecanedioic Acid [peroxisome] <=> Dodecanedioic Acid [cytosol]

432. Activation of Dodecanedioic Acid (C12DCACT)
   ATP + CoA + Dodecanedioic Acid => AMP + PPi + Dodecanedioyl Coenzyme A  (cytosol)

433. Fatty Acid Beta Oxidation (C12Dc->C10Dc), Peroxisomal (FAOXC12DCC10DCx)
   CoA + H2O + NAD+ + O2 + Dodecanedioyl Coenzyme A => acetyl-CoA + H+ + H2O2 + NADH + Sebacoyl Coenzyme A  (peroxisome)
   Genes: EHHADH and HSD17B4 and ACOX1 and ACAA1
   Evidence: PMID 15060085, 9827430

434. Fatty Acid Beta Oxidation (C10Dc->C8Dc) (FAOXC10DCC8DCx)
   CoA + H2O + NAD+ + O2 + Sebacoyl Coenzyme A => acetyl-CoA + H+ + H2O2 + NADH + Suberyl Coenzyme A  (peroxisome)
   Genes: EHHADH and HSD17B4 and ACOX1 and ACAA1
   Evidence: PMID 15060085, 9827430

435. Fatty Acid Beta Oxidation (C8Dc->C6Dc), Peroxisomal (FAOXC8DCC6DCx)
   CoA + H2O + NAD+ + O2 + Suberyl Coenzyme A => acetyl-CoA + H+ + H2O2 + NADH + Adipoyl Coenzyme A  (peroxisome)
   Genes: EHHADH and HSD17B4 and ACOX1 and ACAA1
   Evidence: PMID 15060085, 9827430

436. Production of Adipoyl Carnitine (ADPCOACROT)
   L-carnitine + Adipoyl Coenzyme A <=> CoA + Adipoyl Carnitine  (peroxisome)
   Genes: CROT
   Evidence: PMID 15060085, 20560540

437. Thioesterification of Adipoyl Coenzyme A for Release into Cytosol (ADPCOAPTE)
   H2O + Adipoyl Coenzyme A => CoA + H+ + Adipic Acid  (peroxisome)
   Genes: ACOT8
   Evidence: PMID 15007068, 18538142

438. Transport into Cytosol (Diffusion) (ADPACtx)
   Adipic Acid [peroxisome] <=> Adipic Acid [cytosol]

439. Activation of Adipic Acid for Formation of Adipoyl Carnitine (ADPACDAc)
   ATP + CoA + Adipic Acid => AMP + PPi + Adipoyl Coenzyme A  (cytosol)

440. Fatty Acid Beta Oxidation (C6Dc->C4Dc), Peroxisomal (FAOXC6DCC4DCx)
   CoA + H2O + NAD+ + O2 + Adipoyl Coenzyme A => acetyl-CoA + H+ + H2O2 + NADH + succinyl-CoA  (peroxisome)
   Genes: EHHADH and HSD17B4 and ACOX1 and ACAA1
   Evidence: PMID 15060085, 9827430

441. Production of Succinyl Carnitine (SUCCCROT)
   L-carnitine + succinyl-CoA <=> CoA + Succinyl Carnitine  (peroxisome)
   Genes: CROT
   Evidence: PMID 15060085, 20560540

442. Thioesterification of Succinyl Coenzyme A for Release into Cytosol (SUCCOAPET), EC 3.1.2.3
   H2O + succinyl-CoA => CoA + H+ + succinate  (peroxisome)
   Genes: ENSOARG00020012308 or ENSOARG00020012431 or ACOT8
   Evidence: PMID 15007068, 18538142

443. Formation of 3-Hydroxy-Adipoyl Coa (3HADICOAx), EC 1.3.3.6, 4.2.1.17
   H2O + O2 + Adipoyl Coenzyme A => H2O2 + 3-Hydroxy-Adipoyl Coenzyme A  (peroxisome)
   Genes: (EHHADH and ACOX1) or ACOX1
   Evidence: PMID 2739576

444. Formation of 3-Hydroxy-Adipate (3HADPACx)
   H2O + 3-Hydroxy-Adipoyl Coenzyme A => CoA + H+ + 3-Hydroxy-Adipate  (peroxisome)
   Evidence: PMID 2739576

445. Thioesterification of Suberyl Coenzyme A for Release into Cytosol (SBCOAACOTx)
   H2O + Suberyl Coenzyme A => CoA + H+ + Suberic Acid  (peroxisome)
   Genes: ACOT8
   Evidence: PMID 15007068, 18538142

446. Transport of Suberic Acid into Cytosol (Diffusion) (SUBEACtx)
   Suberic Acid [peroxisome] <=> Suberic Acid [cytosol]

447. Activation of Suberic Acid for Formation of Suberyl Carnitine (SUBERICACT)
   ATP + CoA + Suberic Acid => AMP + PPi + Suberyl Coenzyme A  (cytosol)

448. Production of Suberyl Carnitine (SUBERCROT)
   L-carnitine + Suberyl Coenzyme A <=> CoA + Suberyl Carnitine  (peroxisome)
   Genes: CROT
   Evidence: PMID 15060085, 20560540

449. Formation of 3-Hydoxy-Suberyl Coa (3OHSUBCOAx), EC 1.3.3.6, 4.2.1.17
   H2O + O2 + Suberyl Coenzyme A => H2O2 + 3-Hydoxy-Suberyl Coenzyme A  (peroxisome)
   Genes: (EHHADH and ACOX1) or ACOX1

450. Formation of 3-Hydoxy-Suberic Acid (3OHSUBACx)
   H2O + 3-Hydoxy-Suberyl Coenzyme A => CoA + H+ + 3-Hydoxy-Suberic Acid  (peroxisome)

451. Production of Sebacoyl Carnitine (SEBCOACROT)
   L-carnitine + Sebacoyl Coenzyme A <=> CoA + Sebacoyl Carnitine  (peroxisome)
   Genes: CROT
   Evidence: PMID 15060085, 20560540

452. Thioesterification of Sebacoylcoa for Release into Cytosol (SEBCOAPET)
   H2O + Sebacoyl Coenzyme A => CoA + H+ + Sebacicacid  (peroxisome)
   Genes: ACOT8
   Evidence: PMID 15007068, 18538142

453. Formation of 3-Hydroxy-Sebacoyl Coa (3OHSEBCOAx), EC 1.3.3.6, 4.2.1.17
   H2O + O2 + Sebacoyl Coenzyme A => H2O2 + 3-Hydroxy-Sebacoyl Coenzyme A  (peroxisome)
   Genes: (EHHADH and ACOX1) or ACOX1
   Evidence: PMID 8295400, 14708889, 1444166

454. Formation of 3-Hydroxy-Sebacic Acid (3OHSEBACx)
   H2O + 3-Hydroxy-Sebacoyl Coenzyme A => CoA + H+ + 3-Hydroxy-Sebacic Acid  (peroxisome)
   Evidence: PMID 8295400, 14708889, 1444166

455. Production of Dodecanedioyl Carnitine (FAOXC12DCx)
   L-carnitine + Dodecanedioyl Coenzyme A <=> CoA + Dodecanedioyl Carnitine  (peroxisome)
   Genes: CROT
   Evidence: PMID 15060085, 20560540

456. Fatty Acid Beta Oxidation (C17->C15), Mitochondrial (FAOXC17C15m)
   CoA + FAD + H2O + heptadecanoyl-CoA + NAD+ => acetyl-CoA + FADH2 + H+ + NADH + pentadecanoyl-CoA  (mitochondria)
   Genes: HADHA and HADHB and ACADVL

457. Beta Oxidation of Long Chain Fatty Acid (Odd Chain) (FAOXC150m), EC 1.3.99.3
   6 CoA + 6 FAD + 6 H2O + 6 NAD+ + pentadecanoyl-CoA => 6 acetyl-CoA + 6 FADH2 + 6 H+ + 6 NADH + propanoyl-CoA  (mitochondria)
   Genes: ACADM or ACADS
   Evidence: PMID 2565344

458. Fatty Acid Beta Oxidation (C15->C13), Mitochondrial (FAOXC15C13m)
   CoA + FAD + H2O + NAD+ + pentadecanoyl-CoA => acetyl-CoA + FADH2 + H+ + NADH + Tridecanoyl Coenzyme A  (mitochondria)
   Genes: HADHA and HADHB and ACADVL

459. Fatty Acid Beta Oxidation (C13->C11), Mitochondrial (FAOXC13C11m)
   CoA + FAD + H2O + NAD+ + Tridecanoyl Coenzyme A => acetyl-CoA + FADH2 + H+ + NADH + Undecanoyl Coenzyme A  (mitochondria)
   Genes: HADHA and HADHB and ACADVL

460. Fatty Acid Beta Oxidation (C11->C9), Mitochondrial (FAOXC11C9m)
   CoA + FAD + H2O + NAD+ + Undecanoyl Coenzyme A => acetyl-CoA + FADH2 + H+ + NADH + Nonanoyl Coenzyme A  (mitochondria)
   Genes: ACADM and ECHS1 and ACAA2 and HADH

461. Fatty Acid Beta Oxidation (C9->C7), Mitochondrial (FAOXC9C7m)
   CoA + FAD + H2O + NAD+ + Nonanoyl Coenzyme A => acetyl-CoA + FADH2 + H+ + NADH + Heptanoyl Coenzyme A  (mitochondria)
   Genes: ACADM and ECHS1 and ACAA2 and HADH

462. Fatty Acid Beta Oxidation (C7->C5), Mitochondrial (FAOXC7C5m)
   CoA + FAD + H2O + NAD+ + Heptanoyl Coenzyme A => acetyl-CoA + FADH2 + H+ + NADH + Pentanoyl Coenzyme A  (mitochondria)
   Genes: ACADM and ECHS1 and ACAA2 and HADH

463. Fatty Acid Beta Oxidation (C5->C3), Mitochondrial (FAOXC5C3x)
   CoA + FAD + H2O + NAD+ + Pentanoyl Coenzyme A => acetyl-CoA + FADH2 + H+ + NADH + propanoyl-CoA  (mitochondria)
   Genes: ECHS1 and ACAA2 and ACADS and HADH

464. Fatty Acid Beta Oxidation (C22:5->C22:6), Mitochondrial (FAOXC225C226m)
   (4Z,7Z,10Z,13Z,16Z)-docosapentaenoyl-CoA + FAD => FADH2 + 2,4,7,10,13,16-Docosahexenoyl Coenzyme A  (mitochondria)
   Genes: ACADVL

465. Fatty Acid Beta Oxidation (C22:6->C22:5), Mitochondrial (FAOXC226C225m)
   H+ + NADPH + 2,4,7,10,13,16-Docosahexenoyl Coenzyme A => NADP+ + 3,7,10,13,16-Docosapentenoyl Coenzyme A  (mitochondria)
   Genes: DECR1
   Evidence: PMID 7818482

466. Isomerization (C22:5), Mitochondrial (FAOXC225m)
   3,7,10,13,16-Docosapentenoyl Coenzyme A => 2,7,10,13,16-Docosapentenoyl Coenzyme A  (mitochondria)
   Genes: ECI1

467. Fatty Acid Beta Oxidation (C22:5->C20:4), Mitochondrial (FAOXC225C204m)
   CoA + H2O + NAD+ + 2,7,10,13,16-Docosapentenoyl Coenzyme A => acetyl-CoA + H+ + NADH + 5,8,11,14-Eicosatetraenoyl Coenzyme A  (mitochondria)
   Genes: HADHA and HADHB
   Evidence: PMID 20195903, 20490924

468. Fatty Acid Beta Oxidation (C20:4->C18:4), Mitochondrial (FAOXC204C184m)
   CoA + FAD + H2O + NAD+ + 5,8,11,14-Eicosatetraenoyl Coenzyme A => acetyl-CoA + FADH2 + H+ + NADH + 3,6,9,12-Octadecatetraenoyl Coenzyme A  (mitochondria)
   Genes: HADHA and HADHB and ACADVL
   Evidence: PMID 20195903, 20490924

469. Isomerization of (C18:4), Mitochondrial (FAOXC184m)
   3,6,9,12-Octadecatetraenoyl Coenzyme A => 2,6,9,12-Octadecatetraenoyl Coenzyme A  (mitochondria)
   Genes: ECI1

470. Fatty Acid Beta Oxidation (C18:4->C16:3), Mitochondrial (FAOXC184C163m)
   CoA + H2O + NAD+ + 2,6,9,12-Octadecatetraenoyl Coenzyme A => acetyl-CoA + H+ + NADH + 4,7,10-Hexadecatrienoyl Coenzyme A  (mitochondria)
   Genes: HADHA and HADHB
   Evidence: PMID 20195903, 20490924

471. Fatty Acid Beta Oxidation (C22:6->C22:7), Mitochondrial (FAOXC226C227m)
   (4Z,7Z,10Z,13Z,16Z,19Z)-docosahexaenoyl-CoA + FAD => FADH2 + 2,4,7,10,13,16,19-Docosaheptenoyl Coenzyme A  (mitochondria)
   Genes: ACADVL

472. Fatty Acid Beta Oxidation (C22:7->C22:6), Mitochondrial (FAOXC227C226m)
   H+ + NADPH + 2,4,7,10,13,16,19-Docosaheptenoyl Coenzyme A => NADP+ + 3,7,10,13,16,19-Docosahexenoyl Coenzyme A  (mitochondria)
   Genes: DECR1
   Evidence: PMID 7818482

473. Isomerization (C22:6), Mitochondrial (FAOXC226m)
   3,7,10,13,16,19-Docosahexenoyl Coenzyme A => 2,7,10,13,16,19-Docosahexenoyl Coenzyme A  (mitochondria)
   Genes: ECI1

474. Fatty Acid Beta Oxidation (C22:6->C20:5), Mitochondrial (FAOXC226C205m)
   CoA + H2O + NAD+ + 2,7,10,13,16,19-Docosahexenoyl Coenzyme A => acetyl-CoA + H+ + NADH + 5,8,11,14,17-Eicosapentenoyl Coenzyme A  (mitochondria)
   Genes: HADHA and HADHB and ACADVL
   Evidence: PMID 20195903, 20490924

475. Fatty Acid Beta Oxidation (C20:5->C18:5), Mitochondrial (FAOXC205C185m)
   CoA + FAD + H2O + NAD+ + 5,8,11,14,17-Eicosapentenoyl Coenzyme A => acetyl-CoA + FADH2 + H+ + NADH + 3,6,9,12,15-Octadecapentenoyl Coenzyme A  (mitochondria)
   Genes: HADHA and HADHB and ACADVL
   Evidence: PMID 20195903, 20490924

476. Isomerization (C18:5), Mitochondrial (FAOXC185m)
   3,6,9,12,15-Octadecapentenoyl Coenzyme A => 2,6,9,12,15-Octadecapentenoyl Coenzyme A  (mitochondria)
   Genes: ECI1

477. Fatty Acid Beta Oxidation (C18:5->C16:4), Mitochondrial (FAOXC185C164m)
   CoA + H2O + NAD+ + 2,6,9,12,15-Octadecapentenoyl Coenzyme A => acetyl-CoA + H+ + NADH + 4,7,10,13-Hexadecatetraenoyl Coenzyme A  (mitochondria)
   Genes: HADHA and HADHB and ACADVL
   Evidence: PMID 20195903, 20490924

478. Hydrolysis of 5, 8, 11, 14, 17-Eicosapentenoylcoa to 5, 8, 11, 14, 17-Eicosapentenoic Acid (5EIPENCm), EC 3.1.2.2
   H2O + 5,8,11,14,17-Eicosapentenoyl Coenzyme A => CoA + H+ + 5,8,11,14,17-Eicosapentenoic Acid  (mitochondria)
   Genes: ENSOARG00020010233 or ENSOARG00020012249 or ENSOARG00020012357 or ENSOARG00020012558 or ENSOARG00020012672 or ACOT8 or ACOT7
   Evidence: PMID 11755680

479. Fatty Acid Beta Oxidation (C24:1->C22:1), Peroxisomal (FAOXC241C221x)
   (15Z)-tetracosenoyl-CoA + CoA + H2O + NAD+ + O2 => acetyl-CoA + H+ + H2O2 + NADH + 13-Docosenoyl Coenzyme A  (peroxisome)
   Genes: EHHADH and HSD17B4 and ACOX1 and ACAA1
   Evidence: PMID 20626744

480. Fatty Acid Beta Oxidation (C22:1->C20:1), Peroxisomal (FAOXC221C201x)
   CoA + H2O + NAD+ + O2 + 13-Docosenoyl Coenzyme A => acetyl-CoA + H+ + H2O2 + NADH + 11-Eicosenoyl Coenzyme A  (peroxisome)
   Genes: EHHADH and HSD17B4 and ACOX1 and ACAA1
   Evidence: PMID 20626744

481. Fatty Acid Beta Xoidation (C20:1->C18:1), Peroxisomal (FAOXC201C181x)
   CoA + H2O + NAD+ + O2 + 11-Eicosenoyl Coenzyme A => acetyl-CoA + H+ + H2O2 + NADH + 9-Octadecenoyl Coenzyme A  (peroxisome)
   Genes: EHHADH and HSD17B4 and ACOX1 and ACAA1
   Evidence: PMID 20626744, 3821403

482. Fatty Acid Beta Xoidation (C18:1->C16:1), Peroxisomal (FAOXC181C161x)
   CoA + H2O + NAD+ + O2 + 9-Octadecenoyl Coenzyme A => acetyl-CoA + H+ + H2O2 + NADH + 7-Hexadecenoyl Coenzyme A  (peroxisome)
   Genes: EHHADH and HSD17B4 and ACOX1 and ACAA1
   Evidence: PMID 10709653, 11296696, 11330072, 16766224, 3821403

483. Fatty Acid Beta Xoidation (C16:1->C14:1), Peroxisomal (FAOXC161C141x)
   CoA + H2O + NAD+ + O2 + 7-Hexadecenoyl Coenzyme A => acetyl-CoA + H+ + H2O2 + NADH + 5-Tetradecenoyl Coenzyme A  (peroxisome)
   Genes: EHHADH and HSD17B4 and ACOX1 and ACAA1
   Evidence: PMID 10709653, 11296696, 11330072, 16766224

484. Fatty Acid Beta Xoidation (C14:1->C12:1), Peroxisomal (FAOXC141C121x)
   CoA + H2O + NAD+ + O2 + 5-Tetradecenoyl Coenzyme A => (3Z)-dodecenoyl-CoA + acetyl-CoA + H+ + H2O2 + NADH  (peroxisome)
   Genes: EHHADH and HSD17B4 and ACOX1 and ACAA1
   Evidence: PMID 10709653, 11296696, 11330072, 16766224

485. Fatty Acid Beta Oxidation (C5->C5Oh), Mitochondrial (FAOXC5C5OHm)
   3-methylcrotonyl-CoA + H2O => 3-Hydroxyisovaleryl Coenzyme A  (mitochondria)

486. Transport of 3-Hydroxyisovalerylcoa from Mitochondria into the Cytosol (HIVCACBP)
   3-Hydroxyisovaleryl Coenzyme A [mitochondria] <=> 3-Hydroxyisovaleryl Coenzyme A [cytosol]
   Genes: ENSOARG00020023089
   Evidence: PMID 20511713, 11859412, 16908521, 8001684

487. Fatty Acid Beta Oxidation (C9Br->C7Br), Mitochondrial (FAOXC9BRC7BRm)
   CoA + FAD + H2O + NAD+ + 4,8-Dimethylnonanoyl Coenzyme A => acetyl-CoA + FADH2 + H+ + NADH + 2,6-Dimethyl Heptanoyl Coenzyme A  (mitochondria)
   Evidence: PMID 9469587, 9714723, 11591435

488. Fatty Acid Beta Oxidation Trans (C18:2->C16:2), Mitochondrial (FAOXTC182TC162m)
   (6Z,9Z)-octadecadienoyl-CoA + CoA + FAD + H2O + NAD+ => acetyl-CoA + FADH2 + H+ + NADH + Trans7,10-Hexadecadienoyl Coenzyme A  (mitochondria)
   Genes: HADHA and HADHB and ACADVL
   Evidence: PMID 20195903, 20490924

489. Fatty Acid Beta Oxidation (C16:2->C16:2Oh), Mitochondrial (FAOXC162C162OHm)
   FAD + H2O + Trans7,10-Hexadecadienoyl Coenzyme A => FADH2 + 3-Hydroxy Trans7,10-Hexadecadienoyl Coenzyme A  (mitochondria)
   Genes: HADHA and ACADVL
   Evidence: PMID 21281499

490. Transport of 3-Hydroxy Trans7, 10-Hexadecadienoylcoa from Mitochondria into Cytosol (C162ACBP)
   3-Hydroxy Trans7,10-Hexadecadienoyl Coenzyme A [mitochondria] <=> 3-Hydroxy Trans7,10-Hexadecadienoyl Coenzyme A [cytosol]
   Genes: ENSOARG00020023089
   Evidence: PMID 20511713, 11859412, 16908521, 8001684

491. Fatty Acid Beta Oxidation Trans (C16:2->C14:2), Mitochondrial (FAOXTC162TC142m)
   CoA + FAD + H2O + NAD+ + Trans7,10-Hexadecadienoyl Coenzyme A => acetyl-CoA + FADH2 + H+ + NADH + Trans5,8Tetradecadienoyl Coenzyme A  (mitochondria)
   Genes: HADHA and HADHB and ACADVL
   Evidence: PMID 20195903, 20490924

492. Fatty Acid Beta Oxidation (C14:2->C14:2Oh), Mitochondrial (FAOXC142C142OHm)
   FAD + H2O + Trans5,8Tetradecadienoyl Coenzyme A => FADH2 + 3-Hydroxy Trans5,8Tetradecadienoyl Coenzyme A  (mitochondria)
   Genes: HADHA and ACADVL
   Evidence: PMID 21281499

493. Transport of 3-Hydroxytetradeca Dienoyl Coenzyme A from Mitochondria into Cytosol (C142ACBP)
   3-Hydroxy Trans5,8Tetradecadienoyl Coenzyme A [mitochondria] <=> 3-Hydroxy Trans5,8Tetradecadienoyl Coenzyme A [cytosol]
   Genes: ENSOARG00020023089
   Evidence: PMID 20511713, 11859412, 16908521, 8001684

494. Fatty Acid Beta Oxidation Trans (C14:2->C12:2), Mitochondrial (FAOXTC142TC122m)
   CoA + FAD + H2O + NAD+ + Trans5,8Tetradecadienoyl Coenzyme A => acetyl-CoA + FADH2 + H+ + NADH + Trans3,6Dodecadienoyl Coenzyme A  (mitochondria)
   Genes: HADHA and HADHB and ACADVL
   Evidence: PMID 20195903, 20490924

495. Isomerization Trans (C12:2), Mitochondrial (FAOXTC122m)
   Trans3,6Dodecadienoyl Coenzyme A => Trans2,6Dodecadienoyl Coenzyme A  (mitochondria)
   Genes: ECI1

496. Fatty Acid Beta Oxidation Trans (C12:2->C10:1), Mitochondrial (FAOXTC122TC101m)
   CoA + H2O + NAD+ + Trans2,6Dodecadienoyl Coenzyme A => acetyl-CoA + H+ + NADH + Trans4Decenoyl Coenzyme A  (mitochondria)
   Genes: ECHS1 and ACAA2 and HADH
   Evidence: PMID 20195903, 20490924

497. Fatty Acid Beta Oxidation Trans (C10:1->C10:2), Mitochondrial (FAOXTC101TC102m)
   FAD + Trans4Decenoyl Coenzyme A => FADH2 + Cis2Trans4Decadienoyl Coenzyme A  (mitochondria)
   Genes: ACADM
   Evidence: PMID 15337167

498. Fatty Acid Beta Oxidation Trans (C10:2->C10:1), Mitochondrial (FAOXTC102C101m)
   H+ + NADPH + Cis2Trans4Decadienoyl Coenzyme A => NADP+ + trans-3-decenoyl-CoA  (mitochondria)
   Genes: DECR1
   Evidence: PMID 7818482

499. Hydrolysis of Trans7, 10-Hexadecadienoylcoa to 7Z, 10Z-Hexadecadienoic Acid (THEXDDm), EC 3.1.2.2
   H2O + Trans7,10-Hexadecadienoyl Coenzyme A => CoA + H+ + 7Z,10Z-Hexadecadienoic Acid  (mitochondria)
   Genes: ENSOARG00020010233 or ENSOARG00020012249 or ENSOARG00020012357 or ENSOARG00020012558 or ENSOARG00020012672 or ACOT8 or ACOT7
   Evidence: PMID 11755680

500. Transport of Glutaryl Coenzyme A from Mitochondria into Cytosol (GLUTCOAACBP)
   glutaryl-CoA [mitochondria] <=> glutaryl-CoA [cytosol]
   Genes: ENSOARG00020023089
   Evidence: PMID 20511713, 11859412, 16908521, 8001684

501. Transport of Isovaleryl Coenzyme A from Mitochondria into Cytosol (IVCOAACBP)
   isovaleryl-CoA [mitochondria] => isovaleryl-CoA [cytosol]
   Genes: ENSOARG00020023089
   Evidence: PMID 20511713, 11859412, 16908521, 8001684

502. Uptake of Vaccenic Acid (OCT11EFATP)
   ATP [cytosol] + cis-vaccenic acid [extracellular] + CoA [cytosol] => AMP [cytosol] + PPi [cytosol] + 11-Octadecenoyl Coenzyme A [cytosol]
   Genes: SLC27A3 or SLC27A6 or SLC27A2 or SLC27A4 or SLC27A1
   Evidence: PMID 16868315, 17901542, 17495600

503. Activation of Succinate (SUCCACT)
   ATP + CoA + succinate => AMP + PPi + succinyl-CoA  (cytosol)

504. Transport of Myristoyl Carnitine into Extra Cellular Space (TDCRNe)
   tetradecenoylcarnitine(5) [cytosol] => tetradecenoylcarnitine(5) [extracellular]

505. Acylcoa Hydrolase, Cis, Cis-11, 14-Eicosadienoyl Coenzyme A (CE4843HYDc), EC 3.1.2.2
   (11Z,14Z)-eicosadienoyl-CoA + H2O => CoA + H+ + Cis,Cis-11,14-Eicosadienoic Acid  (cytosol)

506. Acylcoa Hydrolase, Cytosolic (HXCOAc), EC 3.1.2.2
   H2O + hexanoyl-CoA <=> CoA + H+ + Hexanoate (N-C6:0)  (cytosol)

507. Hydrolysis of Tetradecadienoyl Coenzyme A to Cis-5, 8-Tetradecadienoic Acid (TETDECA511ACc), EC 3.1.2.2
   H2O + Tetradecadienoyl Coenzyme A => CoA + H+ + Cia-5,8, Tetradecadienoic Acid  (cytosol)

508. Hydrolysis of Fatty Acyl Coenzyme A (14:1) (TTDCEAc)
   H2O + Tetradecenoyl Coenzyme A (N-C14:1) => (9E)-tetradecenoic acid + CoA + H+  (cytosol)
   Genes: ENSOARG00020012249 or ENSOARG00020012357

509. Formation of Hexanoic Acid (CAPROICc)
   H2O + hexanoyl-CoA => CoA + H+ + hexanoic acid  (cytosol)
   Evidence: PMID 8371066

510. Formation of 5-Hydroxy-Hexanoate (5OHHEXAc)
   H+ + hexanoic acid + NADPH + O2 => H2O + NADP+ + 5-Hydroxyhexanoic Acid  (cytosol)
   Evidence: PMID 8371066

511. Formation of 7-Hydroxy-Octanoate (7OHOCTAc)
   H+ + NADPH + O2 + octanoic acid => H2O + NADP+ + 7-Hydroxy-Octanoate  (cytosol)
   Evidence: PMID 8799296, 2094705

512. Formation of Ethylmalonyl Coa (ETHMALCOAc)
   butyryl-CoA + CO2 => H+ + Ethylmalonyl Coenzyme A  (cytosol)
   Evidence: PMID 500826, 8283379, 22133302, 8725270

513. Formation of Ethylmalonic Acid (ETHMALACc)
   H2O + Ethylmalonyl Coenzyme A => CoA + H+ + Ethylmalonic Acid  (cytosol)
   Evidence: PMID 500826, 8283379, 22133302, 8725270

514. Formation of Methyl-Succinyl Coa (METHSUCCOAc), EC 1.1.1.27
   Ethylmalonyl Coenzyme A => Methyl-Succinyl Coenzyme A  (cytosol)
   Evidence: PMID 8799296, 2094705

515. Formation of Methyl-Succinate (METHSUCC)
   H2O + Methyl-Succinyl Coenzyme A => CoA + H+ + Methyl-Succinate  (cytosol)
   Evidence: PMID 8799296, 2094705

516. Dehydrogenation of Heptadecanoyl Coa (HPDECECOAm), EC 1.3.8.8
   FAD + heptadecanoyl-CoA => FADH2 + Trans-Delta-2-Heptadecanoyl Coenzyme A  (mitochondria)
   Genes: ACADL

517. Hydrolysis of Heptadecenoyl Coa (HPDECEm), EC 3.1.2.2
   H2O + Trans-Delta-2-Heptadecanoyl Coenzyme A => CoA + H+ + Trans-Delta-2-Heptadecanoic Acid  (mitochondria)
   Genes: ENSOARG00020010233 or ENSOARG00020012249 or ENSOARG00020012357 or ENSOARG00020012558 or ENSOARG00020012672 or ACOT8 or ACOT7
   Evidence: PMID 11755680

518. Hydrolysis of Trans, Cis, Cis-2, 11, 14-Eicosatrienoyl Coenzyme A to Trans, Cis, Cis-2, 11, 14-Eicosatrienoic Acid (EIC21114TRc), EC 3.1.2.2
   H2O + trans,cis,cis-2,11,14-eicosatrienoyl-CoA => CoA + H+ + Trans,Cis,Cis-2,11,14-Eicosatrienoic Acid  (cytosol)
   Genes: ENSOARG00020002510 or ENSOARG00020010233 or ENSOARG00020012249 or ENSOARG00020012357 or ENSOARG00020012558 or ENSOARG00020012672 or ACOT11 or ACOT7
   Evidence: PMID 11755680

519. Electron Transfer Flavoprotein (ETF)
   FADH2 + Electron Transfer Flavoprotein Oxidized => FAD + Electron Transfer Flavoprotein Reduced  (mitochondria)
   Genes: ETFA and ETFB
   Evidence: PMID 3170610, 7601336

520. Electron Transfer Flavoprotein-Ubiquinone Oxidoreductase (ETFQO), EC 1.5.5.1
   ubiquinone + Electron Transfer Flavoprotein Reduced => ubiquinol + Electron Transfer Flavoprotein Oxidized  (mitochondria)
   Genes: ETFDH
   Evidence: PMID 10444348, 12049629

521. Peroxisomal Acyl Coenzyme A Thioesterase (PTE4x)
   H2O + phytanoyl-CoA => CoA + H+ + Phytanate  (peroxisome)
   Genes: ENSOARG00020012249 or ENSOARG00020012357
   Evidence: PMID 10944470

522. Fatty Acid Activation (C16Br), Peroxisomal (FAOXC16BRx)
   ATP + CoA + Phytanate => AMP + phytanoyl-CoA + PPi  (peroxisome)
   Genes: SLC27A2
   Evidence: PMID 11591435

Boundary reactions, extracellular, both ways: Cis,Cis-11,14-Eicosadienoic Acid.